Organism: Undibacter mobilis. Proteins placed by automatic annotation (unreviewed entries).

Sub-pathway: IMP from 5-formamido-1-(5-phospho-D-ribosyl)imidazole-4-carboxamide
Step 1 of 1: IMP cyclohydrolase (EC 3.5.4.10); phosphoribosylaminoimidazolecarboxamide formyltransferase (EC 2.1.2.3). Genes: purH (DXH78_04940, A0A371B8S5)
  IMP + H2O = 5-formamido-1-(5-phospho-D-ribosyl)imidazole-4-carboxamide [RHEA:18445]
  (6R)-10-formyltetrahydrofolate + 5-amino-1-(5-phospho-beta-D-ribosyl)imidazole-4-carboxamide = 5-formamido-1-(5-phospho-D-ribosyl)imidazole-4-carboxamide + (6S)-5,6,7,8-tetrahydrofolate [RHEA:22192]

Sub-pathway: N(1)-(5-phospho-D-ribosyl)glycinamide from 5-phospho-alpha-D-ribose 1-diphosphate
Step 1 of 2: amidophosphoribosyltransferase (EC 2.4.2.14). Genes: purF (DXH78_14620, A0A371B2P0)
  5-phospho-beta-D-ribosylamine + L-glutamate + diphosphate = 5-phospho-alpha-D-ribose 1-diphosphate + L-glutamine + H2O [RHEA:14905]
Step 2 of 2: phosphoribosylamine--glycine ligase (EC 6.3.4.13). Genes: purD (DXH78_10395, A0A371BBE3)
  5-phospho-beta-D-ribosylamine + glycine + ATP = N(1)-(5-phospho-beta-D-ribosyl)glycinamide + ADP + phosphate + H(+) [RHEA:17453]

Sub-pathway: N(2)-formyl-N(1)-(5-phospho-D-ribosyl)glycinamide from N(1)-(5-phospho-D-ribosyl)glycinamide (10-formyl THF route)
Step 1 of 1: phosphoribosylglycinamide formyltransferase 1 (EC 2.1.2.2). Genes: purN (DXH78_14440, A0A371B2L1)
  N(1)-(5-phospho-beta-D-ribosyl)glycinamide + (6R)-10-formyltetrahydrofolate = N(2)-formyl-N(1)-(5-phospho-beta-D-ribosyl)glycinamide + (6S)-5,6,7,8-tetrahydrofolate + H(+) [RHEA:15053]

Sub-pathway: 5-amino-1-(5-phospho-D-ribosyl)imidazole from N(2)-formyl-N(1)-(5-phospho-D-ribosyl)glycinamide
Step 1 of 2: phosphoribosylformylglycinamidine synthase (EC 6.3.5.3). Genes: purL (DXH78_12105, A0A371BCD1), purS (DXH78_12095, A0A371BCE1)
  N(2)-formyl-N(1)-(5-phospho-beta-D-ribosyl)glycinamide + L-glutamine + ATP + H2O = 2-formamido-N(1)-(5-O-phospho-beta-D-ribosyl)acetamidine + L-glutamate + ADP + phosphate + H(+) [RHEA:17129]
Step 1 of 2: phosphoribosylformylglycinamidine synthase (EC 6.3.5.3); glutaminase (EC 3.5.1.2). Genes: purQ (DXH78_12100, A0A371BCA7)
  N(2)-formyl-N(1)-(5-phospho-beta-D-ribosyl)glycinamide + L-glutamine + ATP + H2O = 2-formamido-N(1)-(5-O-phospho-beta-D-ribosyl)acetamidine + L-glutamate + ADP + phosphate + H(+) [RHEA:17129]
  L-glutamine + H2O = L-glutamate + NH4(+) [RHEA:15889]
Step 2 of 2: phosphoribosylformylglycinamidine cyclo-ligase (EC 6.3.3.1). Genes: purM (DXH78_14435, A0A371B2L0)
  2-formamido-N(1)-(5-O-phospho-beta-D-ribosyl)acetamidine + ATP = 5-amino-1-(5-phospho-beta-D-ribosyl)imidazole + ADP + phosphate + H(+) [RHEA:23032]

Sub-pathway: 5-amino-1-(5-phospho-D-ribosyl)imidazole-4-carboxylate from 5-amino-1-(5-phospho-D-ribosyl)imidazole (N5-CAIR route)
Step 1 of 2: 5-(carboxyamino)imidazole ribonucleotide synthase (EC 6.3.4.18). Genes: purK (DXH78_01445, A0A371B787)
  5-amino-1-(5-phospho-beta-D-ribosyl)imidazole + hydrogencarbonate + ATP = 5-carboxyamino-1-(5-phospho-D-ribosyl)imidazole + ADP + phosphate + 2 H(+) [RHEA:19317]
Step 2 of 2: 5-(carboxyamino)imidazole ribonucleotide mutase (EC 5.4.99.18). Genes: purE (DXH78_01440, A0A371B6Z6)
  5-carboxyamino-1-(5-phospho-D-ribosyl)imidazole + H(+) = 5-amino-1-(5-phospho-D-ribosyl)imidazole-4-carboxylate [RHEA:13193]

Sub-pathway: 5-amino-1-(5-phospho-D-ribosyl)imidazole-4-carboxamide from 5-amino-1-(5-phospho-D-ribosyl)imidazole-4-carboxylate
Step 1 of 2: phosphoribosylaminoimidazolesuccinocarboxamide synthase (EC 6.3.2.6). Genes: purC (DXH78_12090, A0A371BCW6)
  5-amino-1-(5-phospho-D-ribosyl)imidazole-4-carboxylate + L-aspartate + ATP = (2S)-2-[5-amino-1-(5-phospho-beta-D-ribosyl)imidazole-4-carboxamido]succinate + ADP + phosphate + 2 H(+) [RHEA:22628]
Step 2 of 2: adenylosuccinate lyase (EC 4.3.2.2). Genes: DXH78_12195 (A0A371BCY4)
  N(6)-(1,2-dicarboxyethyl)-AMP = fumarate + AMP [RHEA:16853]
  (2S)-2-[5-amino-1-(5-phospho-beta-D-ribosyl)imidazole-4-carboxamido]succinate = 5-amino-1-(5-phospho-beta-D-ribosyl)imidazole-4-carboxamide + fumarate [RHEA:23920]

Pathway: IMP biosynthesis via de novo pathway (purine metabolism) in Undibacter mobilis.
